EMBL GEMs Corynebacterium cystitidis DSM 20524: genome-scale metabolic model of Corynebacterium cystitidis DSM 20524
Built automatically with CarveMe from the RefSeq genome (Machado et al. 2018, PMID 30192979).

The model has 1151 reactions, 859 metabolites and 573 genes. Metabolites by compartment: cytosol 608, extracellular space 135, periplasm 116.
The model file names no subsystems; reactions are grouped by the subsystem or pathway that their identifiers have in BiGG, VMH, KEGG or MetaCyc, so a group may be only a fragment of its pathway.

Subsystems (reactions, genes):
- Exchange and demand reactions: 135, 0
- Cofactor and Prosthetic Group Biosynthesis: 99, 82
- Alternate Carbon Metabolism: 76, 55
- Transport, Inner Membrane: 75, 32
- Transport: 70, 61
- Nucleotide Salvage Pathway: 61, 34
- Cell Envelope Biosynthesis: 56, 30
- Glycerophospholipid metabolism: 40, 6
- Transport, extracellular: 39, 19
- Transport, Outer Membrane Porin: 34, 1
- Membrane Lipid Metabolism: 31, 7
- Purine and Pyrimidine Biosynthesis: 22, 19
- Glycolysis / Gluconeogenesis: 22, 28
- Arginine and proline metabolism: 21, 17
- Tyrosine, Tryptophan, and Phenylalanine Metabolism: 21, 19
- Inorganic Ion Transport and Metabolism: 17, 9
- Reactions with no subsystem: 15, 9
- Transport, Outer Membrane: 14, 1
- Valine, leucine, and isoleucine metabolism: 14, 10
- Folate Metabolism: 14, 10
- Methionine Metabolism: 13, 12
- Threonine and Lysine Metabolism: 12, 12
- Aromatic Compounds Degradation, B Ketoadipate pathway: 11, 13
- Murein Recycling: 10, 3
- Histidine metabolism: 10, 10
- Oxidative Phosphorylation: 10, 21
- Pentose phosphate pathway: 10, 7
- Citric Acid Cycle: 9, 9
- Glycine and Serine Metabolism: 9, 10
- Murein Biosynthesis: 9, 5
- Pyruvate metabolism: 8, 7
- Cysteine Metabolism: 8, 12
- Redox Metabolism: 8, 9
- Alanine and Aspartate Metabolism: 7, 8
- 4 hydroxyphenylacetate catabolism: 6, 1
- Anaplerotic Reactions: 6, 7
- Sulfur metabolism: 4, 3
- Polyprenyl Metabolism: 4, 1
- Xylan Metabolism: 4, 3
- Vitamins and Cofactor Biosynthesis: 3, 3
- Nucleotide Metabolism: 3, 2
- TCA cycle: 3, 3
- Amino Acid Metabolism: 3, 3
- Carbohydrates and related molecules: 3, 1
- Methylglyoxal Metabolism: 3, 4
- Fatty acid activation: 3, 3
- Fatty Acid Metabolism: 3, 0
- Central Metabolism: 3, 6
- Galactose metabolism: 3, 1
- Glutamate metabolism: 3, 4
- Glyoxylate and dicarboxylate metabolism: 3, 1
- Glyoxylate Metabolism: 3, 2
- Tyrosine metabolism: 2, 1
- Glycerolipid metabolism: 2, 2
- Starch and sucrose metabolism: 2, 3
- Aromatic Compound degradation: 2, 0
- Secondary transporters: 2, 1
- Purine metabolism: 2, 1
- Folate biosynthesis: 2, 1
- Riboflavin metabolism: 2, 2
- Energy Metabolism: 2, 3
- Phosphate and sulfur: 2, 0
- Glucan Metabolism: 2, 2
- Nitrogen metabolism: 2, 2
- Glutathione metabolism: 2, 1
- Fructose and mannose metabolism: 2, 2
- Sugar Metabolism: 2, 2
- Biomass and maintenance functions: 2, 3
- Gluconeogenesis: 2, 1
- Respiration: 2, 1
- Cofactor Metabolism: 2, 2
- Benzoate degradation: 1, 1
- Aminosugars metabolism: 1, 1
- Propanoate metabolism: 1, 0
- Transport of unknown mechanism: 1, 0
- IMP Biosynthesis: 1, 3
- Other Amino Acid Metabolism: 1, 1
- Ubiquinone Biosynthesis: 1, 1
- Alternate Carbon and Nitrogen source, Amines and Polyamines Metabolism: 1, 1
- Pyrimidine metabolism: 1, 1
- UTP/CTP de novo Synthesis: 1, 1
- Phenylacetyl-CoA pathway: 1, 3
- Fatty Acid Degradation: 1, 2
- Methane metabolism: 1, 2
- Membrane bioenergetics: 1, 0
- Glycine, serine and threonine metabolism: 1, 1
- One carbon pool by folate: 1, 2
- Calvin cycle/Pentose phosphate pathway: 1, 0
- Butanoate metabolism: 1, 1
- Glycine, serine, alanine, and threonine metabolism: 1, 1
- Channel-type facilitator: 1, 3
- Laminarine Metabolism: 1, 2
- Inositol phosphate metabolism: 1, 1
- 1 2 Propanediol Catabolism: 1, 0
- Nicotinate and nicotinamide metabolism: 1, 1
- Nitrite metabolism: 1, 1
- Photorespiration/Glyoxylate Degredation: 1, 0
- Aromatic Acid Breakdown: 1, 1
- Phenylalanine metabolism: 1, 5
- CoA Biosynthesis: 1, 1
- Raffinose Metabolism: 1, 1
- Alternate Carbon source: 1, 0
- Nucleotides: 1, 2
- Oxidoreduction of electron transfer metabolites: 1, 1
- SUCC transport: 1, 1
- Lipopolysaccharide biosynthesis: 1, 1
- Cofactor and Prosthetic Group Metabolism: 1, 5
- Thiamine metabolism: 1, 0
- Tryptophan metabolism: 1, 1
- Aminosugar metabolism: 1, 1
- UREA CYCLE: 1, 7

Biomass reaction Biomass reaction: 0.000215957 10-Formyltetrahydrofolate + 0.497466 L-Alanine + 0.000215957 S-Adenosyl-L-methionine + 0.286451 L-Arginine + 0.233442 L-Asparagine + 0.233442 L-Aspartate + 52.4155 ATP + 0.00504062 Calcium + 0.00504062 Chloride + 0.000557809 Coenzyme A + 9.68419e-05 Co2+ + 0.129292 CTP + 0.000686609 Cu2+ + 0.0886878 L-Cysteine + 0.0253397 DATP + 0.0261638 DCTP + 0.0261638 DGTP + 0.0253397 DTTP + 0.000215957 Flavin adenine dinucleotide oxidized + 0.00650293 Fe2+ + 0.00756142 Fe3+ + 0.254849 L-Glutamine + 0.254849 L-Glutamate + 0.59329 Glycine + 0.208303 GTP + 47.0666 H2O + 0.0917461 L-Histidine + 0.281354 L-Isoleucine + 0.189029 Potassium + 0.436303 L-Leucine + 0.332324 L-Lysine + 0.148832 L-Methionine + 0.00840103 Magnesium + 0.000215957 5,10-Methylenetetrahydrofolate + 0.000669178 Mn2+ + 9.68419e-05 Menaquinol 8 + 0.00177318 Nicotinamide adenine dinucleotide + 0.000432883 Nicotinamide adenine dinucleotide phosphate + 0.179414 L-Phenylalanine + 0.214074 L-Proline + 0.000215957 Pyridoxal 5'-phosphate + 0.000215957 Riboflavin + 0.208977 L-Serine + 0.004201 Sulfate + 0.000215957 5,6,7,8-Tetrahydrofolate + 0.000215957 Thiamine diphosphate + 0.245675 L-Threonine + 0.0550478 L-Tryptophan + 0.133541 L-Tyrosine + 0.0968419 Undecaprenyl-diphospho-N-acetylmuramoyl-(N-acetylglucosamine)-L-ala-D-glu-meso-2,6-diaminopimeloyl-D-ala-D-ala + 0.139553 UTP + 0.409798 L-Valine + 0.000330231 Zinc => 52.2462 ADP + 52.2462 H+ + 52.242 Phosphate + 0.749462 Diphosphate